Organism: Veillonella montpellierensis DNF00314. Proteins placed by automatic annotation (unreviewed entries).

Member: UDP-N-acetylglucosamine diphosphorylase (EC 2.7.7.23); glucosamine-1-phosphate N-acetyltransferase (EC 2.3.1.157). Genes: glmU (HMPREF0872_07475, A0A096AIS4)
  N-acetyl-alpha-D-glucosamine 1-phosphate + UTP + H(+) = UDP-N-acetyl-alpha-D-glucosamine + diphosphate [RHEA:13509]
  alpha-D-glucosamine 1-phosphate + acetyl-CoA = N-acetyl-alpha-D-glucosamine 1-phosphate + CoA + H(+) [RHEA:13725]
Member: UDP-3-O-(3-hydroxymyristoyl)glucosamine N-acyltransferase (EC 2.3.1.191). Genes: lpxD (HMPREF0872_05650, A0A096AKJ9)
  a UDP-3-O-[(3R)-3-hydroxyacyl]-alpha-D-glucosamine + a (3R)-hydroxyacyl-[ACP] = a UDP-2-N,3-O-bis[(3R)-3-hydroxyacyl]-alpha-D-glucosamine + holo-[ACP] + H(+) [RHEA:53836]

Pathway: LPS lipid A biosynthesis (bacterial outer membrane biogenesis) in Veillonella montpellierensis DNF00314.
